Cyanoamino acid metabolism - Stutzerimonas balearica
KEGG pathway pbm00460
Organism: Stutzerimonas balearica (Prokaryotes > Bacteria > other Gammaproteobacteria > Stutzerimonas)
Projected from a reference pathway through KEGG orthologs, so not all of it need apply to this organism.
Class: Metabolism > Metabolism of other amino acids

Reactions:
* L-Asparagine => L-Aspartate. L-Asparagine + H2O <=> L-Aspartate + Ammonia (R00485, EC 3.5.1.1). Catalysed by L-asparaginase: CL52_11595, CL52_19755.
* 3-Cyano-L-alanine => gamma-Glutamyl-beta-cyanoalanine. 3-Cyano-L-alanine + L-Glutamate <=> gamma-Glutamyl-beta-cyanoalanine + H2O (R03970, EC 2.3.2.2). Catalysed by gamma-glutamyltranspeptidase / glutathione hydrolase: CL52_19225.
* 3-Aminopropiononitrile => gamma-Glutamyl-beta-aminopropiononitrile. 3-Aminopropiononitrile + L-Glutamate <=> gamma-Glutamyl-beta-aminopropiononitrile + H2O (R03971, EC 2.3.2.2). Catalysed by gamma-glutamyltranspeptidase / glutathione hydrolase: CL52_19225.
* Glycine <=> L-Serine. 5,10-Methylenetetrahydrofolate + Glycine + H2O <=> Tetrahydrofolate + L-Serine (R00945, EC 2.1.2.1). Catalysed by glycine hydroxymethyltransferase: glyA (CL52_03985).
